Organism: Allium sativum
Source: MapMan bin assignment (PLAZA 5.0)

Genes assigned to this bin (1):
- Asa0G04241

MapMan bin: Photosynthesis > photophosphorylation > cytochrome b6/f complex > Rieske iron-sulfur component PetC
Identifier: 1.1.2.3
Parent bin: Photosynthesis > photophosphorylation > cytochrome b6/f complex
